Organism: Glycine max
Source: MapMan bin assignment (MapMan store resource 533)

Genes assigned to this bin (2):
- LOC100791794 (protein HESO1)
- LOC100800950 (protein HESO1)

MapMan bin: RNA processing > mRNA silencing > miRNA pathway > miRNA degradation > uridylyltransferase (HESO1)
Identifier: 16.5.2.3.1
Parent bin: RNA processing > mRNA silencing > miRNA pathway > miRNA degradation
